A KEGG organism pathway
Organism: Pedobacter riviphilus (Prokaryotes > Bacteria > Bacteroidota > Pedobacter)
Projected from a reference pathway through KEGG orthologs, so not all of it need apply to this organism.

## Reaction sequence 1 (genes listed for only part of it)
Step 1: Malonyl-[acyl-carrier protein] => Malonyl-[acp] methyl ester. Reaction R09543. No gene is listed for this step.
Step 2: Malonyl-[acp] methyl ester => 3-Ketoglutaryl-[acp] methyl ester. Malonyl-[acp] methyl ester + Malonyl-[acyl-carrier protein] <=> 3-Ketoglutaryl-[acp] methyl ester + CO2 + Acyl-carrier protein (R10115, EC 2.3.1.179). Catalysed by 3-oxoacyl-[acyl-carrier-protein] synthase II: fabF (H9N25_09815), fabF (H9N25_18090).
Step 3: 3-Ketoglutaryl-[acp] methyl ester => 3-Hydroxyglutaryl-[acp] methyl ester. 3-Ketoglutaryl-[acp] methyl ester + NADPH + H+ <=> 3-Hydroxyglutaryl-[acp] methyl ester + NADP+ (R10116, EC 1.1.1.100). Catalysed by 3-oxoacyl-[acyl-carrier protein] reductase: H9N25_00190, H9N25_11765, H9N25_13905, fabG (H9N25_15055).
Step 4: 3-Hydroxyglutaryl-[acp] methyl ester => Enoylglutaryl-[acp] methyl ester. 3-Hydroxyglutaryl-[acp] methyl ester <=> Enoylglutaryl-[acp] methyl ester + H2O (R10117, EC 4.2.1.59). Catalysed by 3-hydroxyacyl-[acyl-carrier-protein] dehydratase: H9N25_16070.
Step 5: Enoylglutaryl-[acp] methyl ester => Glutaryl-[acp] methyl ester. Reaction R10118. No gene is listed for this step.
Step 6: Glutaryl-[acp] methyl ester => 3-Ketopimeloyl-[acp] methyl ester. Glutaryl-[acp] methyl ester + Malonyl-[acyl-carrier protein] <=> 3-Ketopimeloyl-[acp] methyl ester + CO2 + Acyl-carrier protein (R10119, EC 2.3.1.179). Catalysed by 3-oxoacyl-[acyl-carrier-protein] synthase II: fabF.
Step 7: 3-Ketopimeloyl-[acp] methyl ester => 3-Hydroxypimeloyl-[acp] methyl ester. 3-Ketopimeloyl-[acp] methyl ester + NADPH + H+ <=> 3-Hydroxypimeloyl-[acp] methyl ester + NADP+ (R10120, EC 1.1.1.100). Catalysed by 3-oxoacyl-[acyl-carrier protein] reductase: H9N25_00190, H9N25_11765, H9N25_13905, fabG.
Step 8: 3-Hydroxypimeloyl-[acp] methyl ester => Enoylpimeloyl-[acp] methyl ester. 3-Hydroxypimeloyl-[acp] methyl ester <=> Enoylpimeloyl-[acp] methyl ester + H2O (R10121, EC 4.2.1.59). Catalysed by 3-hydroxyacyl-[acyl-carrier-protein] dehydratase: H9N25_16070.
Step 9: Enoylpimeloyl-[acp] methyl ester => Pimeloyl-[acyl-carrier protein] methyl ester. Reaction R10122. No gene is listed for this step.
Step 10: Pimeloyl-[acyl-carrier protein] methyl ester => Pimeloyl-[acyl-carrier protein]. Reaction R09725. No gene is listed for this step.

## Reaction sequence 2 (genes listed for only part of it)
Step 1: Pimeloyl-[acyl-carrier protein] => 8-Amino-7-oxononanoate. Pimeloyl-[acyl-carrier protein] + L-Alanine <=> 8-Amino-7-oxononanoate + Acyl-carrier protein + CO2 (R10124, EC 2.3.1.47). Catalysed by 8-amino-7-oxononanoate synthase: H9N25_09050, H9N25_13245, H9N25_20510.
Step 2: New starting compound: Pimeloyl-CoA => 8-Amino-7-oxononanoate. Pimeloyl-CoA + L-Alanine <=> 8-Amino-7-oxononanoate + CoA + CO2 (R03210, EC 2.3.1.47). Catalysed by 8-amino-7-oxononanoate synthase: H9N25_09050, H9N25_13245, H9N25_20510.
Step 3: 8-Amino-7-oxononanoate => 7,8-Diaminononanoate. S-Adenosyl-L-methionine + 8-Amino-7-oxononanoate <=> S-Adenosyl-4-methylthio-2-oxobutanoate + 7,8-Diaminononanoate (R03231, EC 2.6.1.62). Catalysed by adenosylmethionine---8-amino-7-oxononanoate aminotransferase: bioA (H9N25_07405).
Step 4: 7,8-Diaminononanoate => Dethiobiotin. ATP + 7,8-Diaminononanoate + CO2 <=> ADP + Orthophosphate + Dethiobiotin (R03182, EC 6.3.3.3). Catalysed by dethiobiotin synthetase: bioD (H9N25_09045).
Step 5: Dethiobiotin => Biotin. Reaction R01078. No gene is listed for this step.

## Further reactions
  8-Amino-7-(carboxyamino)nonanoate => Dethiobiotin. 8-Amino-7-(carboxyamino)nonanoate + ATP <=> Dethiobiotin + ADP + Orthophosphate (R12934, EC 6.3.3.3). Catalysed by dethiobiotin synthetase: bioD.
  Biotin => Biotinyl-5'-AMP. ATP + Biotin <=> Diphosphate + Biotinyl-5'-AMP (R01074, EC 6.3.4.15). Catalysed by BirA family transcriptional regulator, biotin operon repressor / biotin---[acetyl-CoA-carboxylase] ligase: H9N25_20045.
  Biotinyl-5'-AMP => Holo-[carboxylase]. Biotinyl-5'-AMP + Apo-[carboxylase] <=> AMP + Holo-[carboxylase] (R05145, EC 6.3.4.15). Catalysed by BirA family transcriptional regulator, biotin operon repressor / biotin---[acetyl-CoA-carboxylase] ligase: H9N25_20045.

Name of this pathway: Biotin metabolism - Pedobacter riviphilus
KEGG pathway prk00780
Class: Metabolism > Metabolism of cofactors and vitamins

Biotin (vitamin H or vitamin B7) is the essential cofactor of biotin-dependent carboxylases, such as pyruvate carboxylase and acetyl-CoA carboxylase. Mammals cannot synthesize biotin, while in bacteria, fungi, and plants it is synthesized from pimelate thioester through different pathways. In E. coli and many organisms, pimelate thioester is derived from malonyl-ACP. The pathway starts with the methylation to malonyl-ACP methyl ester, followed by the fatty acid chain elongation cycle to form pimeloyl-ACP methyl ester, which is then demethylated to form pimeloyl-ACP. Pimeloyl-ACP is converted to biotin through the final four steps in the biotin bicyclic ring assembly, which are conserved among biotin-producing organisms. In B. subtilis, biotin is derived from pimeloyl-ACP formed by oxidative cleavage of long-chain acyl-ACPs. Some bacteria synthesize biotin from pimeloyl-CoA derived from pimelate. Biotin is covalently attached to biotin-dependent carboxylase by biotin protein ligase, also known as holocarboxylase synthase in mammals, to form an active holocarboxylase. After degradation of the biotinylated carboxylase into biocytin, it is further degraded by biotinidase to release free biotin, which is recycled in holocarboxylase synthesis. Biotin is catabolized by beta-oxidation of the valeric acid side chain or oxidation of sulfur in the heterocyclic ring.
